S-adenosylmethioninamine biosynthesis in Leptotrombidium deliense

Class: Amine and polyamine biosynthesis. Proteins placed by automatic annotation (unreviewed entries).

Sub-pathway: S-adenosylmethioninamine from S-adenosyl-L-methionine
Step 1 of 1: adenosylmethionine decarboxylase (EC 4.1.1.50). Genes: B4U80_10343 (A0A443SMK7)
  S-adenosyl-L-methionine + H(+) = S-adenosyl 3-(methylsulfanyl)propylamine + CO2 [RHEA:15981]
